Multi-process regulation > phosphatidylinositol and inositol phosphate system > biosynthesis > phosphatidylinositol kinase activities > phosphatidylinositol 4-phosphate 5-kinase (PIP5K)
Oryza alta, MapMan bin assignment (PLAZA 5.0)

Identifier: 27.5.1.4.3
Parent bin: Multi-process regulation > phosphatidylinositol and inositol phosphate system > biosynthesis > phosphatidylinositol kinase activities

Genes assigned to this bin (20):
GWHGAZTO001635, GWHGAZTO010414, GWHGAZTO013659, GWHGAZTO021494, GWHGAZTO023212, GWHGAZTO024087, GWHGAZTO024089, GWHGAZTO026179, GWHGAZTO026223, GWHGAZTO045421, GWHGAZTO062612, GWHGAZTO065584, GWHGAZTO065585, GWHGAZTO073108, GWHGAZTO074260, GWHGAZTO074261, GWHGAZTO076126, GWHGAZTO076167, GWHGAZTO076168, GWHGAZTO092904
